Organism: Physcomitrium patens
Source: MapMan bin assignment (MapMan store resource 542)

Genes assigned to this bin (1):
- pp3c1_60v3.1

MapMan bin: RNA processing > mRNA silencing > miRNA pathway > miRNA biogenesis > methyltransferase (HEN1)
Identifier: 16.5.2.1.8
Parent bin: RNA processing > mRNA silencing > miRNA pathway > miRNA biogenesis
